Protein homeostasis > ubiquitin-proteasome system > ubiquitin-fold protein conjugation > ubiquitin conjugation (ubiquitylation) > ubiquitin-ligase E3 activities > U-Box E3 ligase activities > group-II ligase
Spirodela polyrhiza, MapMan bin assignment (PLAZA 5.0)

Identifier: 19.2.2.1.4.2.1
Parent bin: Protein homeostasis > ubiquitin-proteasome system > ubiquitin-fold protein conjugation > ubiquitin conjugation (ubiquitylation) > ubiquitin-ligase E3 activities > U-Box E3 ligase activities

Genes assigned to this bin (18):
- Spipo6G0071200
- Spipo10G0044900
- Spipo12G0061700
- Spipo14G0030000
- Spipo8G0052700
- Spipo25G0005900
- Spipo10G0040300
- Spipo15G0031900
- Spipo12G0013100
- Spipo1G0026600
- Spipo22G0031700
- Spipo2G0018400
- Spipo12G0009100
- Spipo4G0046700
- Spipo7G0051600
- Spipo3G0055600
- Spipo17G0049800
- Spipo23G0020200
